One subsystem of Gut microbiome atlas model msp_1890, a genome-scale metabolic model of unclassified Anaeroplasmataceae (metagenomic species pangenome msp_1890): 5 reactions.
The model file names no subsystems; reactions are grouped by the subsystem or pathway that their identifiers have in BiGG, VMH, KEGG or MetaCyc, so a group may be only a fragment of its pathway.

- H2O + GSH <=> L-Glutamate + Cys-Gly in the cytosol. glutathione hydralase (periplasmic) (EC 2.3.2.2, 3.4.11.4), no gene assigned.
- ATP + L-Glutamate + L-Cysteine => ADP + Phosphate + H+ + gamma-Glutamylcysteine in the cytosol. L-Glutamate:L-cysteine gamma-ligase (ADP-forming) (EC 6.3.2.2), no gene assigned.
- H2O + Cys-Gly <=> Glycine + L-Cysteine in the cytosol. membrane alanyl aminopeptidase (EC 3.4.11.2, 3.4.11.1, 3.4.11.23, 3.4.13.3), no gene assigned.
- H2O + 2'-Deoxyribonucleoside diphosphate + Tryparedoxin disulfide => 2 H+ + Ribonucleoside diphosphate + Tryparedoxin in the cytosol. 2'-deoxyribonucleoside-diphosphate:tryparedoxin-disulfide (EC 1.17.4.1), no gene assigned.
- TSH + Ribonucleoside diphosphate => H2O + TSST + 2'-Deoxyribonucleoside diphosphate in the cytosol. 2'-deoxyribonucleoside-diphosphate:trypanothione-disulfide (EC 1.17.4.1), no gene assigned.

Subsystem: Glutathione metabolism